Organism: Acetobacter senegalensis. Proteins placed by automatic annotation (unreviewed entries).

Sub-pathway: isopentenyl diphosphate from 1-deoxy-D-xylulose 5-phosphate
Step 1 of 6: 1-deoxy-D-xylulose-5-phosphate reductoisomerase (EC 1.1.1.267). Genes: dxr (ASN_2859, A0A0U5EXU5)
  2-C-methyl-D-erythritol 4-phosphate + NADP(+) = 1-deoxy-D-xylulose 5-phosphate + NADPH + H(+) [RHEA:13717]
Step 3 of 6: 4-(cytidine 5'-diphospho)-2-C-methyl-D-erythritol kinase (EC 2.7.1.148). Genes: ispE (ASN_2068, A0A0U5EV49)
  4-CDP-2-C-methyl-D-erythritol + ATP = 4-CDP-2-C-methyl-D-erythritol 2-phosphate + ADP + H(+) [RHEA:18437]
Step 4 of 6: 2-C-methyl-D-erythritol 2,4-cyclodiphosphate synthase (EC 4.6.1.12); 2-C-methyl-D-erythritol 4-phosphate cytidylyltransferase (EC 2.7.7.60). Genes: ispF (ASN_2959, A0A0U5BCY2)
  4-CDP-2-C-methyl-D-erythritol 2-phosphate = 2-C-methyl-D-erythritol 2,4-cyclic diphosphate + CMP [RHEA:23864]
  2-C-methyl-D-erythritol 4-phosphate + CTP + H(+) = 4-CDP-2-C-methyl-D-erythritol + diphosphate [RHEA:13429]
Step 5 of 6: (E)-4-hydroxy-3-methylbut-2-enyl-diphosphate synthase (flavodoxin) (EC 1.17.7.3). Genes: ispG (ASN_3729, A0A0U5BEJ8)
  (2E)-4-hydroxy-3-methylbut-2-enyl diphosphate + oxidized [flavodoxin] + H2O + 2 H(+) = 2-C-methyl-D-erythritol 2,4-cyclic diphosphate + reduced [flavodoxin] [RHEA:43604]
Step 6 of 6: 4-hydroxy-3-methylbut-2-enyl diphosphate reductase (EC 1.17.7.4). Genes: ispH (ASN_721, A0A0U5EVN9)
  isopentenyl diphosphate + 2 oxidized [2Fe-2S]-[ferredoxin] + H2O = (2E)-4-hydroxy-3-methylbut-2-enyl diphosphate + 2 reduced [2Fe-2S]-[ferredoxin] + 2 H(+) [RHEA:24488]
  dimethylallyl diphosphate + 2 oxidized [2Fe-2S]-[ferredoxin] + H2O = (2E)-4-hydroxy-3-methylbut-2-enyl diphosphate + 2 reduced [2Fe-2S]-[ferredoxin] + 2 H(+) [RHEA:24825]

Pathway: isopentenyl diphosphate biosynthesis via DXP pathway (isoprenoid biosynthesis) in Acetobacter senegalensis.
